MapMan bin: Coenzyme metabolism > FMN/FAD biosynthesis > pyrimidine deaminase (PyrD)
Species: Lolium perenne
Database: MapMan bin assignment (PLAZA 5.0)
Identifier: 7.10.4
Parent bin: Coenzyme metabolism > FMN/FAD biosynthesis

Genes assigned to this bin (1):
- V3.Lp_chr4_0G29176
